A KEGG organism pathway
Organism: Nitrosomonas eutropha (Prokaryotes > Bacteria > Betaproteobacteria > Nitrosomonas)
Derived from the reference map by orthology, which does not show that the pathway is active here.

Reactions:
Decaprenol phosphate + UDP-N-acetyl-D-glucosamine => GlcNAc-pyrophosphoryldecaprenol. UDP-N-acetyl-D-glucosamine + Decaprenol phosphate <=> UMP + GlcNAc-pyrophosphoryldecaprenol (R12075, EC 2.7.8.35). Catalysed by UDP-GlcNAc:undecaprenyl-phosphate/decaprenyl-phosphate GlcNAc-1-phosphate transferase: Neut_2121.

The pathway described above: Arabinogalactan biosynthesis - Mycobacterium - Nitrosomonas eutropha
KEGG pathway net00572
Class: Metabolism > Glycan biosynthesis and metabolism
